Pathway: Valine, leucine and isoleucine degradation - Verminephrobacter eiseniae
KEGG pathway vei00280
Organism: Verminephrobacter eiseniae (Prokaryotes > Bacteria > Betaproteobacteria > Verminephrobacter)
The steps and any description are KEGG's general ones. This genome's genes are matched to them by orthology.
Class: Metabolism > Amino acid metabolism

## Leucine degradation, leucine => acetoacetate + acetyl-CoA (module M00036, partly present)
(1) L-Leucine <=> 4-Methyl-2-oxopentanoate. L-Leucine + 2-Oxoglutarate <=> 4-Methyl-2-oxopentanoate + L-Glutamate (R01090, EC 2.6.1.42). Catalysed by branched-chain amino acid aminotransferase: Veis_2475.
(2) 4-Methyl-2-oxopentanoate + Enzyme N6-(lipoyl)lysine => [Dihydrolipoyllysine-residue (2-methylpropanoyl)transferase] S-(3-methylbutanoyl)dihydrolipoyllysine. Reaction R07601 then R07602. No gene is listed for this step.
(3) [Dihydrolipoyllysine-residue (2-methylpropanoyl)transferase] S-(3-methylbutanoyl)dihydrolipoyllysine => 3-Methylbutanoyl-CoA + Enzyme N6-(dihydrolipoyl)lysine. Reaction R04097. No gene is listed for this step.
(4) Enzyme N6-(dihydrolipoyl)lysine => Enzyme N6-(lipoyl)lysine. Enzyme N6-(dihydrolipoyl)lysine + NAD+ <=> Enzyme N6-(lipoyl)lysine + NADH + H+ (R07618, EC 1.8.1.4). Catalysed by dihydrolipoyl dehydrogenase: Veis_1917, Veis_3977.
(5) From the product of step 3: 3-Methylbutanoyl-CoA => 3-Methylcrotonyl-CoA. 3-Methylbutanoyl-CoA + FAD <=> 3-Methylcrotonyl-CoA + FADH2 (R04095, EC 1.3.8.4, 1.3.8.7). Catalysed by acyl-CoA dehydrogenase: Veis_0496, Veis_1133, Veis_1134, Veis_1197, Veis_2210, Veis_2503, Veis_4039, Veis_4306, Veis_4806; isovaleryl-CoA dehydrogenase: Veis_1333.
(6) 3-Methylcrotonyl-CoA => 3-Methylglutaconyl-CoA. ATP + 3-Methylcrotonyl-CoA + HCO3- <=> ADP + Orthophosphate + 3-Methylglutaconyl-CoA (R04138, EC 6.4.1.4). Catalysed by 3-methylcrotonyl-CoA carboxylase alpha subunit: Veis_0847; 3-methylcrotonyl-CoA carboxylase beta subunit: Veis_4244.
(7) 3-Methylglutaconyl-CoA <=> (S)-3-Hydroxy-3-methylglutaryl-CoA. (S)-3-Hydroxy-3-methylglutaryl-CoA <=> 3-Methylglutaconyl-CoA + H2O (R02085, EC 4.2.1.18). Catalysed by methylglutaconyl-CoA hydratase: Veis_1346.
(8) (S)-3-Hydroxy-3-methylglutaryl-CoA => Acetoacetate. (S)-3-Hydroxy-3-methylglutaryl-CoA <=> Acetyl-CoA + Acetoacetate (R01360, EC 4.1.3.4). Catalysed by hydroxymethylglutaryl-CoA lyase: Veis_0293, Veis_0514, Veis_3235.

## Propanoyl-CoA metabolism, propanoyl-CoA => succinyl-CoA (module M00741, partly present)
(1) Propanoyl-CoA => (S)-Methylmalonyl-CoA. ATP + Propanoyl-CoA + HCO3- <=> ADP + Orthophosphate + (S)-Methylmalonyl-CoA (R01859, EC 6.4.1.3). Catalysed by propionyl-CoA carboxylase alpha subunit: Veis_3403; propionyl-CoA carboxylase beta subunit: Veis_3401.
(2) (S)-Methylmalonyl-CoA <=> (R)-Methylmalonyl-CoA. Reaction R02765. No gene is listed for this step.
(3) (R)-Methylmalonyl-CoA <=> Succinyl-CoA (R00833, EC 5.4.99.2). Catalysed by methylmalonyl-CoA mutase: Veis_3398.

## Further reactions
- (S)-2-Methylbutanoyl-CoA => 2-Methylbut-2-enoyl-CoA. (S)-2-Methylbutanoyl-CoA + Acceptor <=> 2-Methylbut-2-enoyl-CoA + Reduced acceptor (R03172, EC 1.3.8.7). Catalysed by acyl-CoA dehydrogenase: Veis_0496, Veis_1133, Veis_1134, Veis_1197, Veis_2210, Veis_2503, Veis_4039, Veis_4306, Veis_4806.
- 2-Methylbut-2-enoyl-CoA => (2S,3S)-3-Hydroxy-2-methylbutanoyl-CoA. (2S,3S)-3-Hydroxy-2-methylbutanoyl-CoA <=> 2-Methylbut-2-enoyl-CoA + H2O (R04204, EC 4.2.1.17). Catalysed by enoyl-CoA hydratase: Veis_0461; 3-hydroxyacyl-CoA dehydrogenase / enoyl-CoA hydratase / 3-hydroxybutyryl-CoA epimerase: Veis_4457.
- (2S,3S)-3-Hydroxy-2-methylbutanoyl-CoA <=> 2-Methylacetoacetyl-CoA. (2S,3S)-3-Hydroxy-2-methylbutanoyl-CoA + NAD+ <=> 2-Methylacetoacetyl-CoA + NADH + H+ (R04203, EC 1.1.1.35). Catalysed by 3-hydroxyacyl-CoA dehydrogenase / enoyl-CoA hydratase / 3-hydroxybutyryl-CoA epimerase: Veis_4457.
- 2-Methylacetoacetyl-CoA => Propanoyl-CoA + Acetyl-CoA. Propanoyl-CoA + Acetyl-CoA <=> CoA + 2-Methylacetoacetyl-CoA (R00927, EC 2.3.1.16). Catalysed by acetyl-CoA acyltransferase: Veis_1791, Veis_4193, Veis_4960.
- Acetyl-CoA <=> Acetoacetyl-CoA. 2 Acetyl-CoA <=> CoA + Acetoacetyl-CoA (R00238, EC 2.3.1.16, 2.3.1.9). Catalysed by acetyl-CoA C-acetyltransferase: Veis_1791, Veis_4193, Veis_4960, Veis_1331, Veis_3818, Veis_4458.
- 2-Methylpropanoyl-CoA => 2-Methylprop-2-enoyl-CoA. 2-Methylpropanoyl-CoA + Acceptor <=> 2-Methylprop-2-enoyl-CoA + Reduced acceptor (R02661, EC 1.3.8.7). Catalysed by acyl-CoA dehydrogenase: Veis_0496, Veis_1133, Veis_1134, Veis_1197, Veis_2210, Veis_2503, Veis_4039, Veis_4306, Veis_4806.
- 2-Methylprop-2-enoyl-CoA => (S)-3-Hydroxyisobutyryl-CoA. 2-Methylprop-2-enoyl-CoA + H2O <=> (S)-3-Hydroxyisobutyryl-CoA (R04224, EC 4.2.1.17). Catalysed by enoyl-CoA hydratase: Veis_0461; 3-hydroxyacyl-CoA dehydrogenase / enoyl-CoA hydratase / 3-hydroxybutyryl-CoA epimerase: Veis_4457.
- (S)-3-Hydroxyisobutyrate <=> (S)-Methylmalonate semialdehyde. (S)-3-Hydroxyisobutyrate + NAD+ <=> (S)-Methylmalonate semialdehyde + NADH + H+ (R05066, EC 1.1.1.31). Catalysed by 3-hydroxyisobutyrate dehydrogenase: Veis_1431, Veis_2089, Veis_3539, Veis_4746.
- (S)-Methylmalonate semialdehyde => Methylmalonate. (S)-Methylmalonate semialdehyde + NAD+ + H2O <=> Methylmalonate + NADH + H+ (R03869, EC 1.2.1.3). Catalysed by aldehyde dehydrogenase (NAD+): Veis_2689, Veis_3004, Veis_3509, Veis_4500.
- Methylmalonate => (R)-Methylmalonyl-CoA. Methylmalonate + CoA + ATP <=> (R)-Methylmalonyl-CoA + AMP + Diphosphate (R03383, EC 6.2.1.-). Catalysed by malonyl-CoA/methylmalonyl-CoA synthetase: Veis_2752.
- 3-Methylcrotonyl-CoA <=> 3-Hydroxyisovaleryl-CoA. 3-Hydroxyisovaleryl-CoA <=> 3-Methylcrotonyl-CoA + H2O (R04137, EC 4.2.1.17). Catalysed by enoyl-CoA hydratase: Veis_0461; 3-hydroxyacyl-CoA dehydrogenase / enoyl-CoA hydratase / 3-hydroxybutyryl-CoA epimerase: Veis_4457.
- Acetoacetate <=> Acetoacetyl-CoA. Succinyl-CoA + Acetoacetate <=> Succinate + Acetoacetyl-CoA (R00410, EC 2.8.3.5). Catalysed by 3-oxoacid CoA-transferase subunit A: Veis_2608; 3-oxoacid CoA-transferase subunit B: Veis_2607.
- Acetoacetate => Acetoacetyl-CoA. ATP + Acetoacetate + CoA <=> AMP + Diphosphate + Acetoacetyl-CoA (R01357, EC 6.2.1.16). Catalysed by acetoacetyl-CoA synthetase: Veis_3179.
- L-Valine <=> 3-Methyl-2-oxobutanoic acid. L-Valine + 2-Oxoglutarate <=> 3-Methyl-2-oxobutanoic acid + L-Glutamate (R01214, EC 2.6.1.42). Catalysed by branched-chain amino acid aminotransferase: Veis_2475.
- 2-Methyl-3-oxopropanoate => Propanoyl-CoA. 2-Methyl-3-oxopropanoate + CoA + NAD+ <=> Propanoyl-CoA + CO2 + NADH + H+ (R00922, EC 1.2.1.27). Catalysed by malonate-semialdehyde dehydrogenase (acetylating) / methylmalonate-semialdehyde dehydrogenase: Veis_3532, Veis_4438.
- L-Isoleucine <=> (S)-3-Methyl-2-oxopentanoic acid. L-Isoleucine + 2-Oxoglutarate <=> (S)-3-Methyl-2-oxopentanoic acid + L-Glutamate (R02199, EC 2.6.1.42). Catalysed by branched-chain amino acid aminotransferase: Veis_2475.
- L-3-Aminoisobutanoate <=> (S)-Methylmalonate semialdehyde. L-Alanine + (S)-Methylmalonate semialdehyde <=> Pyruvate + L-3-Aminoisobutanoate (R04187, EC 2.6.1.18). Catalysed by beta-alanine--pyruvate transaminase: Veis_4437.
